# Insulin secretion - Colobus angolensis palliatus (Angola colobus)
KEGG pathway cang04911
Organism: Colobus angolensis palliatus (Angola colobus) (Eukaryotes > Animals > Mammals > Primates)
The steps and any description are KEGG's general ones. This genome's genes are matched to them by orthology.
Class: Organismal Systems > Endocrine system

Pancreatic beta cells are specialised endocrine cells that continuously sense the levels of blood sugar and other fuels and, in response, secrete insulin to maintain normal fuel homeostasis. Glucose-induced insulin secretion and its potentiation constitute the principal mechanism of insulin release. Glucose is transported by the glucose transporter (GLUT) into the pancreatic beta-cell. Metabolism of glucose generates ATP, which inhibits ATP-sensitive K+ channels and causes voltage-dependent Ca2+ influx. Elevation of [Ca2+]i triggers exocytotic release of insulin granules. Insulin secretion is further regulated by several hormones and neurotransmitters. Peptide hormones, such as glucagon-like peptide 1 (GLP-1), increase cAMP levels and thereby potentiate insulin secretion via the combined action of PKA and Epac2. Achetylcholine (ACh), a major parasympathetic neurotransmitter, binds to Gq-coupled receptors and activates phospholipase C- (PLC-), and the stimulatory effects involve activation of protein kinase C (PKC), which stimulates exocytosis. In addition, ACh mobilizes intracellular Ca2+ by activation of IP3 receptors.

Interactions and regulation (reference wiring, genes placed by orthology):
ATP inhibits 105514869 [TRPM4] and ABCC8.
Calcium cation activates CAMK2G group (CAMK2G, CAMK2A, CAMK2B, CAMK2D).
GCG activates GLP1R.
GLP1R activates 105506399 [GNAS]/105506400 [GNAS].
105506399 [GNAS]/105506400 [GNAS] activates ADCY1 group (ADCY1, ADCY2, ADCY3, ADCY4, ADCY5, ADCY6, ADCY7, ADCY8, ADCY9).
ADCY1 group activates 3',5'-Cyclic AMP.
3',5'-Cyclic AMP activates PRKACG/PRKACA/PRKACB and 105514542 [RAPGEF4].
PRKACG/PRKACA/PRKACB activates CREB1 group (CREB1, ATF2, ATF4, CREB3L4, CREB3L2, CREB3L3, CREB3, CREB3L1, CREB5, ATF6B), CACNA1C group (CACNA1C, CACNA1D, CACNA1F, CACNA1S), PDX1 and ITPR3.
PRKACG/PRKACA/PRKACB inhibits ABCC8.
105514542 [RAPGEF4] activates the complex of RIMS2 + PCLO and RYR2.
105514542 [RAPGEF4] inhibits ABCC8.
The complex of RIMS2 + PCLO activates RAB3A.
GIP activates GPR119.
GPR119 activates 105506399 [GNAS]/105506400 [GNAS].
CCK activates CCKAR.
CCKAR activates GNAQ/GNA11.
GNAQ/GNA11 activates PLCB2 group (PLCB2, PLCB1, PLCB3, PLCB4).
PLCB2 group activates D-myo-Inositol 1,4,5-trisphosphate and Diacylglycerol.
D-myo-Inositol 1,4,5-trisphosphate activates ITPR3.
Diacylglycerol activates PRKCA/PRKCB/PRKCG.
Acetylcholine activates CHRM3.
CHRM3 activates GNAQ/GNA11.
Fatty acid activates FFAR1.
FFAR1 activates GNAQ/GNA11.

Genes:
FXYD2 (105501080): sodium/potassium-transporting ATPase subunit gamma [K01538]
ATP1A1 (105505294): sodium/potassium-transporting ATPase subunit alpha-1 isoform X1 [K01539; EC 7.2.2.13]
ATP1A3 (105507861): sodium/potassium-transporting ATPase subunit alpha-3 isoform X1 [K01539; EC 7.2.2.13]
105522642: sodium/potassium-transporting ATPase subunit alpha-2 [K01539; EC 7.2.2.13]
ATP1A4 (105522973): sodium/potassium-transporting ATPase subunit alpha-4 isoform X1 [K01539; EC 7.2.2.13]
ATP1B1 (105505562): sodium/potassium-transporting ATPase subunit beta-1 isoform X1 [K01540]
ATP1B4 (105523215): protein ATP1B4 isoform X1 [K01540]
ATP1B3 (105523304): sodium/potassium-transporting ATPase subunit beta-3 [K01540]
ATP1B2 (105523625): sodium/potassium-transporting ATPase subunit beta-2 isoform X1 [K01540]
PRKCA (105503488): protein kinase C alpha type [K02677; EC 2.7.11.13]
CHRM3 (105521472): muscarinic acetylcholine receptor M3 [K04131]
CCKAR (105507217): cholecystokinin A receptor [K04194]
FFAR1 (105515981): free fatty acid receptor 1 [K04325]
PRKACG (105516624): cAMP-dependent protein kinase catalytic subunit gamma [K04345; EC 2.7.11.11]
PRKACA (105519745): cAMP-dependent protein kinase catalytic subunit alpha isoform X1 [K04345; EC 2.7.11.11]
PRKACB (105521806): cAMP-dependent protein kinase catalytic subunit beta isoform X1 [K04345; EC 2.7.11.11]
105514542: rap guanine nucleotide exchange factor 4 isoform X1 [K04351]
ATF4 (105527761): cyclic AMP-dependent transcription factor ATF-4 isoform X1 [K04374]
ATF2 (105513158): cyclic AMP-dependent transcription factor ATF-2 isoform X1 [K04450]
CAMK2G (105502029): calcium/calmodulin-dependent protein kinase type II subunit gamma [K04515; EC 2.7.11.17]
CAMK2A (105504229): calcium/calmodulin-dependent protein kinase type II subunit alpha isoform X1 [K04515; EC 2.7.11.17]
CAMK2B (105515058): calcium/calmodulin-dependent protein kinase type II subunit beta [K04515; EC 2.7.11.17]
CAMK2D (105516259): calcium/calmodulin-dependent protein kinase type II subunit delta isoform X1 [K04515; EC 2.7.11.17]
STX1A (105503570): syntaxin-1A isoform X1 [K04560]
GLP1R (105513502): glucagon-like peptide 1 receptor [K04581]
105506399: neuroendocrine secretory protein 55 [K04632]
105506400: guanine nucleotide-binding protein G(s) subunit alpha isoform X1 [K04632]
GNAQ (105520744): guanine nucleotide-binding protein G(q) subunit alpha [K04634]
GNA11 (105527658): guanine nucleotide-binding protein subunit alpha-11 [K04635]
CACNA1C (105503912): voltage-dependent L-type calcium channel subunit alpha-1C isoform X1 [K04850]
CACNA1D (105515441): voltage-dependent L-type calcium channel subunit alpha-1D isoform X1 [K04851]
CACNA1F (105514987): voltage-dependent L-type calcium channel subunit alpha-1F isoform X1 [K04853]
CACNA1S (105504320): voltage-dependent L-type calcium channel subunit alpha-1S [K04857]
KCNMA1 (105502272): potassium large conductance calcium-activated channel subfamily M alpha member 1 [K04936]
KCNMB1 (105515836): potassium large conductance calcium-activated channel subfamily M beta member 1 [K04937]
KCNMB2 (105523703): potassium large conductance calcium-activated channel subfamily M beta member 2 [K04938]
KCNMB3 (105523707): potassium large conductance calcium-activated channel subfamily M beta member 3 [K04939]
KCNMB4 (105502680): potassium large conductance calcium-activated channel subfamily M beta member 4 [K04941]
KCNN1 (105500406): potassium intermediate/small conductance calcium-activated channel subfamily N member 1 [K04942]
KCNN2 (105527355): small conductance calcium-activated potassium channel protein 2 isoform X1 [K04943]
KCNN3 (105502010): potassium intermediate/small conductance calcium-activated channel subfamily N member 3 [K04944]
KCNN4 (105526993): potassium intermediate/small conductance calcium-activated channel subfamily N member 4 [K04945]
ITPR3 (105514217): inositol 1,4,5-trisphosphate receptor type 3 [K04960]
RYR2 (105507323): ryanodine receptor 2 [K04962]
105514869: transient receptor potential cation channel subfamily M member 4 [K04979]
KCNJ11 (105508567): potassium inwardly-rectifying channel subfamily J member 11 [K05004]
ABCC8 (105508627): ATP-binding cassette subfamily C (CFTR/MRP) member 8 [K05032]
CCK (105518094): cholecystokinin [K05226]
GIP (105525623): gastric inhibitory polypeptide [K05258]
GCG (105515312): glucagon [K05259]
ADCYAP1 (105523055): pituitary adenylate cyclase-activating polypeptide [K05262]
PLCB2 (105505028): 1-phosphatidylinositol 4,5-bisphosphate phosphodiesterase beta-2 [K05858; EC 3.1.4.11]
PLCB1 (105510999): 1-phosphatidylinositol 4,5-bisphosphate phosphodiesterase beta-1 [K05858; EC 3.1.4.11]
PLCB3 (105512214): 1-phosphatidylinositol 4,5-bisphosphate phosphodiesterase beta-3 [K05858; EC 3.1.4.11]
PLCB4 (105516588): 1-phosphatidylinositol 4,5-bisphosphate phosphodiesterase beta-4 isoform X1 [K05858; EC 3.1.4.11]
CREB1 (105517357): cyclic AMP-responsive element-binding protein 1 isoform X1 [K05870]
SLC2A1 (105514086): solute carrier family 2, facilitated glucose transporter member 1 [K07299]
SLC2A2 (105516713): MFS transporter, SP family, solute carrier family 2 (facilitated glucose transporter), member 2 [K07593]
PDX1 (105523513): insulin promoter factor 1 [K07594]
RAB3A (105500336): ras-related protein Rab-3A [K07882]
ADCY1 (105515072): adenylate cyclase type 1 [K08041; EC 4.6.1.1]
ADCY2 (105510962): adenylate cyclase type 2 [K08042; EC 4.6.1.1]
ADCY3 (105518129): adenylate cyclase type 3 [K08043; EC 4.6.1.1]
ADCY4 (105503715): adenylate cyclase type 4 [K08044; EC 4.6.1.1]
ADCY5 (105517990): adenylate cyclase type 5 isoform X1 [K08045; EC 4.6.1.1]
ADCY6 (105507648): adenylate cyclase type 6 isoform X1 [K08046; EC 4.6.1.1]
ADCY7 (105514953): adenylate cyclase type 7 isoform X1 [K08047; EC 4.6.1.1]
ADCY8 (105509064): adenylate cyclase type 8 isoform X1 [K08048; EC 4.6.1.1]
ADCY9 (105525627): adenylate cyclase type 9 [K08049; EC 4.6.1.1]
GPR119 (105508165): glucose-dependent insulinotropic receptor [K08424]
CREB5 (105509398): cyclic AMP-responsive element-binding protein 5 isoform X1 [K09047]
CREB3L4 (105501991): cyclic AMP-responsive element-binding protein 3-like protein 4 isoform X1 [K09048]
CREB3L2 (105511389): cyclic AMP-responsive element-binding protein 3-like protein 2 [K09048]
CREB3L3 (105512935): cyclic AMP-responsive element-binding protein 3-like protein 3 [K09048]
CREB3 (105517772): cyclic AMP-responsive element-binding protein 3 [K09048]
CREB3L1 (105527110): cyclic AMP-responsive element-binding protein 3-like protein 1 [K09048]
ATF6B (105513814): cyclic AMP-dependent transcription factor ATF-6 beta [K09049]
GCK (105515056): glucokinase isoform X1 [K12407; EC 2.7.1.2]
VAMP2 (105523642): vesicle-associated membrane protein 2 [K13504]
RIMS2 (105503990): regulating synaptic membrane exocytosis protein 2 isoform X1 [K15297]
PCLO (105501720): protein piccolo [K16882]
SNAP25 (105516594): synaptosomal-associated protein 25 isoform X1 [K18211]
PRKCB (105523456): protein kinase C beta type [K19662; EC 2.7.11.13]
PRKCG (105524211): protein kinase C gamma type isoform X1 [K19663; EC 2.7.11.13]
